Organism: Brachypodium distachyon
Source: MapMan bin assignment (PLAZA 5.0)

Genes assigned to this bin (2):
- LOC100834039 (kinesin-like protein KIN-UB)
- LOC100834075 (kinesin-like protein KIN-UA)

MapMan bin: Cytoskeleton organisation > microtubular network > Kinesin microtubule-based motor protein activities > motor protein (Kinesin-U)
Identifier: 20.1.3.13
Parent bin: Cytoskeleton organisation > microtubular network > Kinesin microtubule-based motor protein activities
